One subsystem of 1347903.3 (emmamglass/ProbioticsAndWomensHealth), a genome-scale metabolic model of Lederbergia wuyishanensis: 8 reactions and 47 genes.
The model file names no subsystems; reactions are grouped by the subsystem or pathway that their identifiers have in BiGG, VMH, KEGG or MetaCyc, so a group may be only a fragment of its pathway.
Gene identifiers with a prefix, such as bfd:NCTC4823_02630, appear to be sequence matches in KEGG and can belong to other species.

1. Myo-Inositol-1(Or 4)-Monophosphatase, EC 3.1.3.25
   Inositol 3-phosphate + H2O -> Phosphate + L-Inositol  (cytosol)
   Genes: bfd:NCTC4823_02630

2. myo-Inositol:NAD+ 2-oxidoreductase, EC 1.1.1.18
   NAD + L-Inositol <-> 2-Inosose + NADH + H+  (cytosol)
   Genes: str:Sterm_4008 or arf:AR1Y2_2785 or psyh:D0S48_10475 or clo:HMPREF0868_0020 or far:ABE41_017515 or bha:BH2220 or msv:Mesil_2654 or meku:HUW50_03535 or muh:HYN43_022425 or shz:shn_23775 or tma:TM0414 or cale:FDN13_09930 or mas:Mahau_2741 or pjd:Pjdr2_0741 or tra:Trad_0842 or crs:FQB35_04075 or pow:IJ21_27580 or mup:A0256_12720 or sev:STMMW_43751 or grc:GI584_06045 or kol:Kole_0987 or meku:HUW50_24135 or cmc:CMN_00124

3. Hexokinase, EC 2.7.1.1, 2.7.1.2
   ATP + D-Glucose <-> ADP + H+ + D-glucose-6-phosphate  (cytosol)
   Genes: ntr:B0W44_08980 or palb:EJC50_27625 or dth:DICTH_1572 or cbol:CGC65_23560 or vil:CFK37_10350 or vir:X953_16680 or bcir:C2I06_09715 or tmt:Tmath_1040 or nmk:CHR53_03970 or plw:D5F53_09795 or psyo:PB01_10045 or myl:C3E77_01360 or bstg:WT74_04680 or bce:BC0441 or vne:CFK40_04740

4. ATP:streptomycin 6-phosphotransferase, EC 2.7.1.72
   Streptomycin + ATP <-> Streptomycin 6-phosphate + ADP + H+  (cytosol)
   Genes: pbk:Back11_18920 or fre:Franean1_3590

5. Dttp:Alpha-D-Glucose-1-Phosphate Thymidylyltransferase, EC 2.7.7.24
   TTP + Glucose-1-phosphate <-> PPi + dTDPglucose  (cytosol)
   Genes: lsg:lse_0971

6. Dtdp-Glucose 4,6-Dehydratase, EC 4.2.1.46
   dTDPglucose -> dTDP-4-oxo-6-deoxy-D-glucose + H2O  (cytosol)
   Genes: prd:F7984_17455 or fne:FSDG_00159 or lil:LA_1606

7. dTDP-4-dehydro-6-deoxy-D-glucose 3,5-epimerase, EC 5.1.3.13
   dTDP-4-oxo-6-deoxy-D-glucose <-> dTDP-4-oxo-L-rhamnose  (cytosol)
   Genes: prd:F7984_17460

8. Dtdp-4-Dehydrorhamnose Reductase, EC 1.1.1.133
   dTDP-4-oxo-L-rhamnose + NADPH + H+ <-> dTDP-rhamnose + NADP  (cytosol)
   Genes: prd:F7984_17450

Genes: bfd:NCTC4823_02630, str:Sterm_4008, arf:AR1Y2_2785, psyh:D0S48_10475, clo:HMPREF0868_0020, far:ABE41_017515, bha:BH2220, msv:Mesil_2654, meku:HUW50_03535, muh:HYN43_022425, shz:shn_23775, tma:TM0414, cale:FDN13_09930, mas:Mahau_2741, pjd:Pjdr2_0741, tra:Trad_0842, crs:FQB35_04075, pow:IJ21_27580, mup:A0256_12720, sev:STMMW_43751, grc:GI584_06045, kol:Kole_0987, meku:HUW50_24135, cmc:CMN_00124, ntr:B0W44_08980, palb:EJC50_27625, dth:DICTH_1572, cbol:CGC65_23560, vil:CFK37_10350, vir:X953_16680, bcir:C2I06_09715, tmt:Tmath_1040, nmk:CHR53_03970, plw:D5F53_09795, psyo:PB01_10045, myl:C3E77_01360, bstg:WT74_04680, bce:BC0441, vne:CFK40_04740, prd:F7984_17455, fne:FSDG_00159, lil:LA_1606, prd:F7984_17450, pbk:Back11_18920, fre:Franean1_3590, lsg:lse_0971, prd:F7984_17460

Subsystem: Streptomycin biosynthesis